A KEGG organism pathway
Organism: Spiroplasma kunkelii (Prokaryotes > Bacteria > Mycoplasmatota > Spiroplasma)
Genes are placed on KEGG's reference pathway by orthology. The organism may not use every step.
Only part of this genome's gene assignments is listed here.

Reactions:
  Glycerone phosphate => D-Glyceraldehyde 3-phosphate. D-Glyceraldehyde 3-phosphate <=> Glycerone phosphate (R01015, EC 5.3.1.1). Catalysed by triosephosphate isomerase (TIM): tpiA (SKUN_00137).

Name of this pathway: Inositol phosphate metabolism - Spiroplasma kunkelii
KEGG pathway skn00562
Class: Metabolism > Carbohydrate metabolism
